A KEGG organism pathway
Organism: Burkholderia mallei NCTC 10247 (Prokaryotes > Bacteria > Betaproteobacteria > Burkholderia)
Genes are placed on KEGG's reference pathway by orthology. The organism may not use every step.

Reactions:
  L-Methionine => S-Adenosyl-L-methionine. Orthophosphate + Diphosphate + S-Adenosyl-L-methionine <=> ATP + L-Methionine + H2O (R00177, EC 2.5.1.6). Catalysed by S-adenosylmethionine synthetase: metK (BMA10247_3424).
  3-Dehydroshikimate => 3,5-Dehydroshikimate. 3-Dehydroshikimate + NADP+ <=> 3,5-Dehydroshikimate + NADPH + H+ (R12885, EC 1.1.1.25). Catalysed by shikimate dehydrogenase: aroE (BMA10247_3291).

Name of this pathway: Biosynthesis of various plant secondary metabolites - Burkholderia mallei NCTC 10247
KEGG pathway bmn00999
Class: Metabolism > Biosynthesis of other secondary metabolites
